cis-vaccenate biosynthesis in Paragemmobacter aquarius
Subsystem of Gemmobacter-aquarius (paromita98/RECONSTRUCTION-OF-GENOME-SCALE-METABOLIC-MODEL), a genome-scale metabolic model of Paragemmobacter aquarius. It holds 52 reactions and 12 genes.

1. Dodecanoyl-[acyl-carrier protein]:malonyl-CoA C-acyltransferase(decarboxylating, oxoacyl- and enoyl-reducing) (rxn05324_c0), EC 1.3.1.9
   H+ + NADH + (2E)-Dodecenoyl-[acp] → NAD + Dodecanoyl-ACP  (cytosol)
   Genes: NZ_CP028918_1_1545898_1545125 or NZ_CP028918_1_2648561_2649319 or NZ_CP028918_1_2679812_2681389 or NZ_CP028918_1_485631_487130

2. dodecanoyl-[acyl-carrier-protein]:malonyl-[acyl-carrier-protein] C-acyltransferase (decarboxylating) (rxn05345_c0), EC 2.3.1.179, 2.3.1.41
   H+ + Dodecanoyl-ACP + Malonyl-acyl-carrierprotein- → CO2 + 3-oxotetradecanoyl-acp + ACP  (cytosol)
   Genes: NZ_CP028918_1_1658668_1657700 or NZ_CP028918_1_1807571_1806372 or NZ_CP028918_1_2268821_2267562 or NZ_CP028918_1_2647274_2648494 or NZ_CP028918_1_2679812_2681389 or NZ_CP028918_1_485631_487130

3. (3R)-3-Hydroxytetradecanoyl-[acyl-carrier-protein]:NADP+ oxidoreductase (rxn05342_c0), EC 1.1.1.100
   NADP + HMA ⇌ H+ + NADPH + 3-oxotetradecanoyl-acp  (cytosol)
   Genes: NZ_CP028918_1_2271131_2270397 or NZ_CP028918_1_2679812_2681389 or NZ_CP028918_1_485631_487130

4. Dodecanoyl-[acyl-carrier-protein] hydrolase (rxn06556_c0), EC 3.1.2.21
   H2O + Dodecanoyl-ACP → H+ + ACP + ddca  (cytosol)
   Genes: NZ_CP028918_1_1860083_1857885 or NZ_CP028918_1_3041601_3039541

5. (3R)-3-Hydroxybutanoyl-[acyl-carrier-protein] hydro-lyase (rxn05329_c0), EC 4.2.1.59, 4.2.1.58, 4.2.1.60, 4.2.1.61
   (R)-3-Hydroxybutanoyl-[acyl-carrier protein] → H2O + But-2-enoyl-[acyl-carrier protein]  (cytosol)
   Genes: NZ_CP028918_1_2645518_2646021

6. Butyryl-[acyl-carrier protein]:malonyl-CoA C-acyltransferase(decarboxylating, oxoacyl- and enoyl-reducing) (rxn05322_c0), EC 1.3.1.9
   H+ + NADH + But-2-enoyl-[acyl-carrier protein] → NAD + Butyryl-ACP  (cytosol)
   Genes: NZ_CP028918_1_1545898_1545125 or NZ_CP028918_1_2648561_2649319 or NZ_CP028918_1_2679812_2681389 or NZ_CP028918_1_485631_487130

7. butyryl-[acyl-carrier protein]:malonyl-[acyl-carrier-protein] C-acyltransferase (decarboxylating) (rxn05346_c0), EC 2.3.1.179, 2.3.1.41
   H+ + Butyryl-ACP + Malonyl-acyl-carrierprotein- → CO2 + 3-Oxohexanoyl-[acp] + ACP  (cytosol)
   Genes: NZ_CP028918_1_1658668_1657700 or NZ_CP028918_1_1807571_1806372 or NZ_CP028918_1_2268821_2267562 or NZ_CP028918_1_2647274_2648494 or NZ_CP028918_1_2679812_2681389 or NZ_CP028918_1_485631_487130

8. (3R)-3-Hydroxyhexanoyl-[acyl-carrier-protein]:NADP+ oxidoreductase (rxn05337_c0), EC 1.1.1.100
   NADP + D-3-Hydroxyhexanoyl-[acp] ⇌ H+ + NADPH + 3-Oxohexanoyl-[acp]  (cytosol)
   Genes: NZ_CP028918_1_2271131_2270397 or NZ_CP028918_1_2679812_2681389 or NZ_CP028918_1_485631_487130

9. 3-hydroxyacyl-[acyl-carrier-protein] dehydratase (n-C4:0) (rxn07981_c0), EC 4.2.1.59, 4.2.1.58, 4.2.1.60, 4.2.1.61
   (R)-3-Hydroxyacyl-[acyl-carrier protein] ⇌ H2O + But-2-enoyl-[acyl-carrier protein]  (cytosol)
   Genes: NZ_CP028918_1_2645518_2646021

10. (3R)-3-Hydroxybutanoyl-[acyl-carrier-protein] hydro-lyase (rxn05330_c0), EC 4.2.1.59, 4.2.1.58, 4.2.1.60, 4.2.1.61
   D-3-Hydroxyhexanoyl-[acp] ⇌ H2O + (2E)-Hexenoyl-[acp]  (cytosol)
   Genes: NZ_CP028918_1_2645518_2646021 or NZ_CP028918_1_2679812_2681389 or NZ_CP028918_1_485631_487130

11. Hexanoyl-[acyl-carrier protein]:malonyl-CoA C-acyltransferase(decarboxylating, oxoacyl- and enoyl-reducing) (rxn05326_c0), EC 1.3.1.9
   H+ + NADH + (2E)-Hexenoyl-[acp] → NAD + Hexanoyl-ACP  (cytosol)
   Genes: NZ_CP028918_1_1545898_1545125 or NZ_CP028918_1_2648561_2649319 or NZ_CP028918_1_2679812_2681389 or NZ_CP028918_1_485631_487130

12. hexanoyl-[acyl-carrier protein]:malonyl-[acyl-carrier-protein] C-acyltransferase (decarboxylating) (rxn05350_c0), EC 2.3.1.179, 2.3.1.41
   H+ + Hexanoyl-ACP + Malonyl-acyl-carrierprotein- → CO2 + 3-oxooctanoyl-acp + ACP  (cytosol)
   Genes: NZ_CP028918_1_1658668_1657700 or NZ_CP028918_1_1807571_1806372 or NZ_CP028918_1_2268821_2267562 or NZ_CP028918_1_2647274_2648494 or NZ_CP028918_1_2679812_2681389 or NZ_CP028918_1_485631_487130

13. (3R)-3-Hydroxyoctanoyl-[acyl-carrier-protein]:NADP+ oxidoreductase (rxn05341_c0), EC 1.1.1.100
   NADP + (R)-3-Hydroxyoctanoyl-[acyl-carrier protein] ⇌ H+ + NADPH + 3-oxooctanoyl-acp  (cytosol)
   Genes: NZ_CP028918_1_2271131_2270397 or NZ_CP028918_1_2679812_2681389 or NZ_CP028918_1_485631_487130

14. (3R)-3-Hydroxypalmitoyl-[acyl-carrier-protein] hydro-lyase (rxn05332_c0), EC 4.2.1.59, 4.2.1.58, 4.2.1.60, 4.2.1.61
   R-3-hydroxypalmitoyl-acyl-carrierprotein- ⇌ H2O + (2E)-Hexadecenoyl-[acp]  (cytosol)
   Genes: NZ_CP028918_1_2645518_2646021 or NZ_CP028918_1_2679812_2681389 or NZ_CP028918_1_485631_487130

15. Hexadecanoyl-[acyl-carrier protein]:malonyl-CoA C-acyltransferase(decarboxylating, oxoacyl- and enoyl-reducing) (rxn05328_c0), EC 1.3.1.9
   H+ + NADH + (2E)-Hexadecenoyl-[acp] → NAD + hexadecanoyl-acp  (cytosol)
   Genes: NZ_CP028918_1_1545898_1545125 or NZ_CP028918_1_2648561_2649319 or NZ_CP028918_1_2679812_2681389 or NZ_CP028918_1_485631_487130

16. trans hexadecenoyl-[acp] reductase (rxn08392_c0), EC 1.3.1.9
   H+ + NADH + (2E)-Hexadecenoyl-[acp] → NAD + Palmitoyl-ACP  (cytosol)
   Genes: NZ_CP028918_1_1545898_1545125 or NZ_CP028918_1_2648561_2649319

17. (3R)-3-Hydroxybutanoyl-[acyl-carrier-protein] hydro-lyase (rxn05334_c0), EC 4.2.1.59, 4.2.1.58, 4.2.1.60, 4.2.1.61
   (R)-3-Hydroxyoctanoyl-[acyl-carrier protein] → H2O + (2E)-Octenoyl-[acp]  (cytosol)
   Genes: NZ_CP028918_1_2645518_2646021 or NZ_CP028918_1_2679812_2681389 or NZ_CP028918_1_485631_487130

18. Octanoyl-[acyl-carrier protein]:malonyl-CoA C-acyltransferase(decarboxylating, oxoacyl- and enoyl-reducing) (rxn05325_c0), EC 1.3.1.9
   H+ + NADH + (2E)-Octenoyl-[acp] → NAD + Octanoyl-ACP  (cytosol)
   Genes: NZ_CP028918_1_1545898_1545125 or NZ_CP028918_1_2648561_2649319 or NZ_CP028918_1_2679812_2681389 or NZ_CP028918_1_485631_487130

19. Octanoyl-[acyl-carrier protein]:malonyl-[acyl-carrier-protein] C-acyltransferase (decarboxylating) (rxn05343_c0), EC 2.3.1.179, 2.3.1.41
   H+ + Octanoyl-ACP + Malonyl-acyl-carrierprotein- → CO2 + 3-oxodecanoyl-acp + ACP  (cytosol)
   Genes: NZ_CP028918_1_1658668_1657700 or NZ_CP028918_1_1807571_1806372 or NZ_CP028918_1_2268821_2267562 or NZ_CP028918_1_2647274_2648494 or NZ_CP028918_1_2679812_2681389 or NZ_CP028918_1_485631_487130

20. (3R)-3-Hydroxydecanoyl-[acyl-carrier-protein]:NADP+ oxidoreductase (rxn05338_c0), EC 1.1.1.100
   H+ + NADPH + 3-oxodecanoyl-acp → NADP + (R)-3-Hydroxydecanoyl-[acyl-carrier protein]  (cytosol)
   Genes: NZ_CP028918_1_2271131_2270397 or NZ_CP028918_1_2679812_2681389 or NZ_CP028918_1_485631_487130

21. (3R)-3-Hydroxybutanoyl-[acyl-carrier-protein] hydro-lyase (rxn05333_c0), EC 4.2.1.59, 4.2.1.58, 4.2.1.60, 4.2.1.61
   (R)-3-Hydroxydecanoyl-[acyl-carrier protein] ⇌ H2O + (2E)-Decenoyl-[acp]  (cytosol)
   Genes: NZ_CP028918_1_2645518_2646021 or NZ_CP028918_1_2679812_2681389 or NZ_CP028918_1_485631_487130

22. Decanoyl-[acyl-carrier protein]:malonyl-CoA C-acyltransferase(decarboxylating, oxoacyl- and enoyl-reducing) (rxn05327_c0), EC 1.3.1.9
   H+ + NADH + (2E)-Decenoyl-[acp] → NAD + Decanoyl-ACP  (cytosol)
   Genes: NZ_CP028918_1_1545898_1545125 or NZ_CP028918_1_2648561_2649319 or NZ_CP028918_1_2679812_2681389 or NZ_CP028918_1_485631_487130

23. Decanoyl-[acyl-carrier protein]:malonyl-[acyl-carrier-protein] C-acyltransferase (decarboxylating) (rxn05348_c0), EC 2.3.1.179, 2.3.1.41
   H+ + Decanoyl-ACP + Malonyl-acyl-carrierprotein- → CO2 + 3-oxododecanoyl-acp + ACP  (cytosol)
   Genes: NZ_CP028918_1_1658668_1657700 or NZ_CP028918_1_1807571_1806372 or NZ_CP028918_1_2268821_2267562 or NZ_CP028918_1_2647274_2648494 or NZ_CP028918_1_2679812_2681389 or NZ_CP028918_1_485631_487130

24. (3R)-3-Hydroxydodecanoyl-[acyl-carrier-protein]:NADP+ oxidoreductase (rxn05340_c0), EC 1.1.1.100
   NADP + D-3-Hydroxydodecanoyl-[acp] ⇌ H+ + NADPH + 3-oxododecanoyl-acp  (cytosol)
   Genes: NZ_CP028918_1_2271131_2270397 or NZ_CP028918_1_2679812_2681389 or NZ_CP028918_1_485631_487130

25. fatty-acyl-ACP hydrolase (rxn08433_c0), EC 3.1.2.14
   H2O + Decanoyl-ACP → H+ + ACP + Decanoate  (cytosol)

26. fatty-acyl-ACP hydrolase (rxn08438_c0), EC 3.1.2.14
   H2O + Octanoyl-ACP → H+ + ACP + octanoate  (cytosol)

27. (3R)-3-Hydroxypalmitoyl-[acyl-carrier-protein] hydro-lyase (rxn05335_c0), EC 4.2.1.59, 4.2.1.58, 4.2.1.60, 4.2.1.61
   HMA ⇌ H2O + (2E)-Tetradecenoyl-[acp]  (cytosol)
   Genes: NZ_CP028918_1_2645518_2646021 or NZ_CP028918_1_2679812_2681389 or NZ_CP028918_1_485631_487130

28. Tetradecanoyl-[acyl-carrier protein]:malonyl-CoA C-acyltransferase(decarboxylating, oxoacyl- and enoyl-reducing) (rxn05323_c0), EC 1.3.1.9
   H+ + NADH + (2E)-Tetradecenoyl-[acp] → NAD + Myristoyl-ACP  (cytosol)
   Genes: NZ_CP028918_1_1545898_1545125 or NZ_CP028918_1_2648561_2649319 or NZ_CP028918_1_2679812_2681389 or NZ_CP028918_1_485631_487130

29. Tetradecanoyl-[acyl-carrier protein]:malonyl-[acyl-carrier-protein] C-acyltransferase (decarboxylating) (rxn05344_c0), EC 2.3.1.179, 2.3.1.41
   H+ + Myristoyl-ACP + Malonyl-acyl-carrierprotein- → CO2 + 3-oxohexadecanoyl-acp + ACP  (cytosol)
   Genes: NZ_CP028918_1_1658668_1657700 or NZ_CP028918_1_1807571_1806372 or NZ_CP028918_1_2268821_2267562 or NZ_CP028918_1_2647274_2648494 or NZ_CP028918_1_2679812_2681389 or NZ_CP028918_1_485631_487130

30. (3R)-3-Hydroxypalmitoyl-[acyl-carrier-protein]:NADP+ oxidoreductase (rxn05336_c0), EC 1.1.1.100
   NADP + R-3-hydroxypalmitoyl-acyl-carrierprotein- ⇌ H+ + NADPH + 3-oxohexadecanoyl-acp  (cytosol)
   Genes: NZ_CP028918_1_2271131_2270397 or NZ_CP028918_1_2679812_2681389 or NZ_CP028918_1_485631_487130

31. fatty-acyl-ACP hydrolase (rxn08434_c0), EC 3.1.2.14
   H2O + Myristoyl-ACP → H+ + ACP + Myristic acid  (cytosol)

32. (3R)-3-Hydroxybutanoyl-[acyl-carrier protein]:NADP+ oxidoreductase (rxn05339_c0), EC 1.1.1.100
   NADP + (R)-3-Hydroxybutanoyl-[acyl-carrier protein] ⇌ H+ + NADPH + Acetoacetyl-ACP  (cytosol)
   Genes: NZ_CP028918_1_2271131_2270397 or NZ_CP028918_1_2679812_2681389 or NZ_CP028918_1_485631_487130

33. Acyl-[acyl-carrier-protein]:malonyl-[acyl-carrier-protein] C-acyltransferase (decarboxylating) (rxn05347_c0), EC 2.3.1.179, 2.3.1.41
   H+ + Malonyl-acyl-carrierprotein- + Acetyl-ACP → CO2 + Acetoacetyl-ACP + ACP  (cytosol)
   Genes: NZ_CP028918_1_1658668_1657700 or NZ_CP028918_1_1807571_1806372 or NZ_CP028918_1_2268821_2267562 or NZ_CP028918_1_2647274_2648494 or NZ_CP028918_1_2679812_2681389 or NZ_CP028918_1_485631_487130

34. acyl-[acyl-carrier-protein]:NAD+ oxidoreductase (rxn05994_c0), EC 1.3.1.9
   H+ + NADH + trans-2,3-Dehydroacyl-[acyl-carrier protein] → NAD + Acyl-[acyl-carrier protein]  (cytosol)
   Genes: NZ_CP028918_1_1545898_1545125 or NZ_CP028918_1_2648561_2649319

35. (3R)-3-Hydroxypalmitoyl-[acyl-carrier protein] hydro-lyase (rxn06698_c0), EC 4.2.1.59, 4.2.1.58, 4.2.1.60, 4.2.1.61
   R-3-hydroxypalmitoyl-acyl-carrierprotein- ⇌ H2O + 2-Hexadecenoyl-[acyl-carrier protein]  (cytosol)
   Genes: NZ_CP028918_1_2645518_2646021

36. rxn07579 (rxn07579_c0), EC 1.3.1.9
   H+ + NADH + (2E)-Octadecenoyl-[acp] → NAD + Stearoyl-[acyl-carrier protein]  (cytosol)
   Genes: NZ_CP028918_1_1545898_1545125 or NZ_CP028918_1_2648561_2649319

37. RXN-9548 (rxn34724_c0), EC 3.1.2.14
   H2O + Stearoyl-[acyl-carrier protein] → H+ + ACP + ocdca  (cytosol)

38. 3-oxoacyl-[acyl-carrier-protein] reductase (n-C12:1) (rxn07987_c0), EC 1.1.1.100
   H+ + NADPH + 3-oxo-cis-dodec-5-enoyl-[acyl-carrier protein] ⇌ NADP + (R)-3-hydroxy-cis-dodec-5-enoyl-[acyl-carrier protein]  (cytosol)
   Genes: NZ_CP028918_1_2271131_2270397

39. 3-hydroxyacyl-[acyl-carrier-protein] dehydratase (n-C12:1) (rxn07976_c0), EC 4.2.1.59, 4.2.1.58, 4.2.1.60, 4.2.1.61
   (R)-3-hydroxy-cis-dodec-5-enoyl-[acyl-carrier protein] → H2O + trans-3-cis-5-dodecenoyl-[acyl-carrier protein]  (cytosol)
   Genes: NZ_CP028918_1_2645518_2646021

40. enoyl-[acyl-carrier-protein] reductase (NADH) (n-C12:1) (rxn08386_c0), EC 1.3.1.9
   H+ + NADH + trans-3-cis-5-dodecenoyl-[acyl-carrier protein] ⇌ NAD + cis-dodec-5-enoyl-[acyl-carrier protein]  (cytosol)
   Genes: NZ_CP028918_1_1545898_1545125 or NZ_CP028918_1_2648561_2649319

41. 3-oxoacyl-[acyl-carrier-protein] reductase (n-C14:1) (rxn07989_c0), EC 1.1.1.100
   H+ + NADPH + 3-oxo-cis-myristol-7-eoyl-[acyl-carrier protein] ⇌ NADP + (R)-3-hydroxy-cis-myristol-7-eoyl-[acyl-carrier protein]  (cytosol)
   Genes: NZ_CP028918_1_2271131_2270397

42. 3-hydroxyacyl-[acyl-carrier-protein] dehydratase (n-C14:1) (rxn07977_c0), EC 4.2.1.59, 4.2.1.58, 4.2.1.60, 4.2.1.61
   (R)-3-hydroxy-cis-myristol-7-eoyl-[acyl-carrier protein] → H2O + trans-3-cis-7-myristoleoyl-[acyl-carrier protein]  (cytosol)
   Genes: NZ_CP028918_1_2645518_2646021

43. enoyl-[acyl-carrier-protein] reductase (NADH) (n-C14:1) (rxn08390_c0), EC 1.3.1.9
   H+ + NADH + trans-3-cis-7-myristoleoyl-[acyl-carrier protein] ⇌ NAD + Tetradecenoyl-ACP  (cytosol)
   Genes: NZ_CP028918_1_1545898_1545125 or NZ_CP028918_1_2648561_2649319

44. 3-oxoacyl-[acyl-carrier-protein] reductase (n-C16:1) (rxn07991_c0), EC 1.1.1.100
   H+ + NADPH + 3-oxo-cis-palm-9-eoyl-[acyl-carrier protein] ⇌ NADP + (R)-3-hydroxy-cis-palm-9-eoyl-[acyl-carrier protein]  (cytosol)
   Genes: NZ_CP028918_1_2271131_2270397

45. 3-hydroxyacyl-[acyl-carrier-protein] dehydratase (n-C16:1) (rxn07978_c0), EC 4.2.1.59, 4.2.1.58, 4.2.1.60, 4.2.1.61
   (R)-3-hydroxy-cis-palm-9-eoyl-[acyl-carrier protein] → H2O + trans-3-cis-9-palmitoleoyl-[acyl-carrier protein]  (cytosol)
   Genes: NZ_CP028918_1_2645518_2646021

46. enoyl-[acyl-carrier-protein] reductase (NADH) (n-C16:1) (rxn08394_c0), EC 1.3.1.9
   H+ + NADH + trans-3-cis-9-palmitoleoyl-[acyl-carrier protein] ⇌ NAD + Hexadecenoyl-ACP  (cytosol)
   Genes: NZ_CP028918_1_1545898_1545125 or NZ_CP028918_1_2648561_2649319

47. 3-oxoacyl-[acyl-carrier-protein] reductase (n-C18:0) (rxn07992_c0), EC 1.1.1.100
   H+ + NADPH + 3-Oxooctadecanoyl-[acyl-carrier protein] ⇌ NADP + R-3-Hydroxyoctadecanoyl-acyl-carrierprotein-  (cytosol)
   Genes: NZ_CP028918_1_2271131_2270397

48. 3-hydroxyacyl-[acyl-carrier-protein] dehydratase (n-C18:0) (rxn07979_c0), EC 4.2.1.59, 4.2.1.58, 4.2.1.60, 4.2.1.61
   R-3-Hydroxyoctadecanoyl-acyl-carrierprotein- → H2O + trans-octadec-2-enoyl-[acyl-carrier protein]  (cytosol)
   Genes: NZ_CP028918_1_2645518_2646021

49. 3-oxoacyl-[acyl-carrier-protein] reductase (n-C18:1) (rxn07993_c0), EC 1.1.1.100
   H+ + NADPH + 3-oxo-cis-vacc-11-enoyl-[acyl-carrier protein] ⇌ NADP + (R)-3-hydroxy-cis-vacc-11-enoyl-[acyl-carrier protein]  (cytosol)
   Genes: NZ_CP028918_1_2271131_2270397

50. 3-hydroxyacyl-[acyl-carrier-protein] dehydratase (n-C18:1) (rxn07980_c0), EC 4.2.1.59, 4.2.1.58, 4.2.1.60, 4.2.1.61
   (R)-3-hydroxy-cis-vacc-11-enoyl-[acyl-carrier protein] → H2O + trans-3-cis-11-vacceoyl-[acyl-carrier protein]  (cytosol)
   Genes: NZ_CP028918_1_2645518_2646021

51. enoyl-[acyl-carrier-protein] reductase (NADH) (n-C18:1) (rxn08398_c0), EC 1.3.1.9
   H+ + NADH + trans-3-cis-11-vacceoyl-[acyl-carrier protein] ⇌ NAD + Octadecenoyl-ACP  (cytosol)
   Genes: NZ_CP028918_1_1545898_1545125 or NZ_CP028918_1_2648561_2649319

52. fatty-acyl-ACP hydrolase (rxn09456_c0), EC 3.1.2.14
   H2O + Octadecanoyl-ACP → H+ + ACP + ocdca  (cytosol)